AGORA2 Clostridiales incertae sedis nov ERR2221176: Glutamate metabolism
Organism: Clostridiales incertae sedis nov ERR2221176
7 reactions and 13 genes.

1. glutamate racemase (GLUR), EC 5.1.1.3
   D-Glutamate <=> L-glutamate  (cytosol)
   Genes: Clostridiales_incertae_sedis_nov_ERR2221176.RAST.CDS.4082

2. 4-aminobutyrate transaminase (ABTAr), EC 2.6.1.19
   4-Aminobutanoate + 2-Oxoglutarate <=> L-glutamate + Succinic semialdehyde  (cytosol)
   Genes: Clostridiales_incertae_sedis_nov_ERR2221176.RAST.CDS.412 or Clostridiales_incertae_sedis_nov_ERR2221176.RAST.CDS.96

3. L-Alanine Transaminase (ALATA_L), EC 2.6.1.2
   2-Oxoglutarate + L-alanine <=> L-glutamate + Pyruvate  (cytosol)
   Genes: Clostridiales_incertae_sedis_nov_ERR2221176.RAST.CDS.2229

4. Glutamine Synthetase (GLNS), EC 6.3.1.2
   ATP + L-glutamate + Ammonium => ADP + L-glutamine + H+ + phosphate  (cytosol)
   Genes: Clostridiales_incertae_sedis_nov_ERR2221176.RAST.CDS.3162

5. glutaminase (GLUN), EC 1.4.1.13, 1.4.7.1, 3.5.1.2, 3.5.1.38, 4.3.3.6, 6.3.4.2, 6.3.5.2, 6.3.5.4, 6.3.5.5
   L-glutamine + H2O => L-glutamate + Ammonium  (cytosol)
   Genes: Clostridiales_incertae_sedis_nov_ERR2221176.RAST.CDS.1991 or (Clostridiales_incertae_sedis_nov_ERR2221176.RAST.CDS.1449 or Clostridiales_incertae_sedis_nov_ERR2221176.RAST.CDS.3354) or Clostridiales_incertae_sedis_nov_ERR2221176.RAST.CDS.1990

6. glutamate dehydrogenase (NADP) (GLUDy), EC 1.4.1.4
   L-glutamate + H2O + NADP+ <=> 2-Oxoglutarate + H+ + NADPH + Ammonium  (cytosol)
   Genes: (Clostridiales_incertae_sedis_nov_ERR2221176.RAST.CDS.3267 or Clostridiales_incertae_sedis_nov_ERR2221176.RAST.CDS.950) or (Clostridiales_incertae_sedis_nov_ERR2221176.RAST.CDS.238 or Clostridiales_incertae_sedis_nov_ERR2221176.RAST.CDS.1233)

7. L-Glutamate:NADP+ oxidoreductase (transaminating) (GLUOX), EC 1.4.1.13
   2 L-glutamate + NADP+ <=> 2-Oxoglutarate + L-glutamine + H+ + NADPH  (cytosol)
   Genes: Clostridiales_incertae_sedis_nov_ERR2221176.RAST.CDS.238 or Clostridiales_incertae_sedis_nov_ERR2221176.RAST.CDS.1233